Organism: Pannonibacter phragmitetus 31801, genome GCF_001484065.1 (Alphaproteobacteria); 4 of 6 orthologous groups of one pathway present.

- PpsA, Phosphoenolpyruvate synthase/pyruvate phosphate dikinase (COG0574; EC 2.7.9.1;EC 2.7.9.2): APZ00_RS15680 (WP_058899504.1, 887 aa)
- PckA, Phosphoenolpyruvate carboxykinase, ATP-dependent (COG1866; EC 4.1.1.49): APZ00_RS05665 (WP_058898319.1, 536 aa)
- Fbp, Fructose-1,6-bisphosphatase (COG0158; EC 3.1.3.11): APZ00_RS13080 (WP_244293680.1, 329 aa)
- SuhB, Archaeal fructose-1,6-bisphosphatase (COG0483; EC 3.1.3.11): APZ00_RS01155 (WP_050471987.1, 265 aa), APZ00_RS08450 (WP_205630967.1, 277 aa), APZ00_RS09255 (WP_058898756.1, 264 aa), APZ00_RS09445 (WP_058898776.1, 264 aa), APZ00_RS12815 (WP_058899158.1, 267 aa), APZ00_RS19250 (WP_208977442.1, 266 aa)
Not found in this genome: PckG (COG1274), FbpC (COG3855)

Pathway or system: Gluconeogenesis.
